Malonyl-CoA biosynthesis in Desulfosporosinus orientis DSM 765

Class: Lipid metabolism. Proteins placed by automatic annotation (unreviewed entries).

Sub-pathway: malonyl-CoA from acetyl-CoA
Step 1 of 1: biotin carboxylase (EC 6.3.4.14). Genes: Desor_1033 (G7W861), Desor_1412 (G7W8D0), Desor_4198 (G7WHS2), Desor_3036 (G7WIB0)
  N(6)-biotinyl-L-lysyl-[protein] + hydrogencarbonate + ATP = N(6)-carboxybiotinyl-L-lysyl-[protein] + ADP + phosphate + H(+) [RHEA:13501]
Step 1 of 1: acetyl-CoA carboxytransferase (EC 2.1.3.15). Genes: accA (Desor_3621, G7WIM5), accD (Desor_3622, G7WIM6)
  N(6)-carboxybiotinyl-L-lysyl-[protein] + acetyl-CoA = N(6)-biotinyl-L-lysyl-[protein] + malonyl-CoA [RHEA:54728]
